A KEGG organism pathway
Organism: Hydrogenophaga sp. SNF1 (Prokaryotes > Bacteria > Betaproteobacteria > Hydrogenophaga)
Projected from a reference pathway through KEGG orthologs, so not all of it need apply to this organism.

Reaction sequence 1
Step 1: Pimeloyl-[acyl-carrier protein] => 8-Amino-7-oxononanoate. Pimeloyl-[acyl-carrier protein] + L-Alanine <=> 8-Amino-7-oxononanoate + Acyl-carrier protein + CO2 (R10124, EC 2.3.1.47). Catalysed by 8-amino-7-oxononanoate synthase: SOM08_02305.
Step 2: New starting compound: Pimeloyl-CoA => 8-Amino-7-oxononanoate. Pimeloyl-CoA + L-Alanine <=> 8-Amino-7-oxononanoate + CoA + CO2 (R03210, EC 2.3.1.47). Catalysed by 8-amino-7-oxononanoate synthase: SOM08_02305.
Step 3: 8-Amino-7-oxononanoate => 7,8-Diaminononanoate. S-Adenosyl-L-methionine + 8-Amino-7-oxononanoate <=> S-Adenosyl-4-methylthio-2-oxobutanoate + 7,8-Diaminononanoate (R03231, EC 2.6.1.62). Catalysed by adenosylmethionine---8-amino-7-oxononanoate aminotransferase: bioA (SOM08_02300).
Step 4: 7,8-Diaminononanoate => Dethiobiotin. ATP + 7,8-Diaminononanoate + CO2 <=> ADP + Orthophosphate + Dethiobiotin (R03182, EC 6.3.3.3). Catalysed by dethiobiotin synthetase: bioD (SOM08_02310).
Step 5: Dethiobiotin => Biotin. Dethiobiotin + Sulfur donor + 2 S-Adenosyl-L-methionine + 2 e- + 2 H+ <=> Biotin + 2 L-Methionine + 2 5'-Deoxyadenosine (R01078, EC 2.8.1.6). Catalysed by biotin synthase: bioB (SOM08_10710).

Reaction sequence 2 (genes listed for only part of it)
Step 1: Malonyl-[acyl-carrier protein] => Malonyl-[acp] methyl ester. S-Adenosyl-L-methionine + Malonyl-[acyl-carrier protein] <=> S-Adenosyl-L-homocysteine + Malonyl-[acp] methyl ester (R09543, EC 2.1.1.197). Catalysed by malonyl-CoA O-methyltransferase: SOM08_16960.
Step 2: Malonyl-[acp] methyl ester => 3-Ketoglutaryl-[acp] methyl ester. Malonyl-[acp] methyl ester + Malonyl-[acyl-carrier protein] <=> 3-Ketoglutaryl-[acp] methyl ester + CO2 + Acyl-carrier protein (R10115, EC 2.3.1.179, 2.3.1.41). Catalysed by 3-oxoacyl-[acyl-carrier-protein] synthase I: SOM08_10260; 3-oxoacyl-[acyl-carrier-protein] synthase II: SOM08_10205, fabF (SOM08_16180).
Step 3: 3-Ketoglutaryl-[acp] methyl ester => 3-Hydroxyglutaryl-[acp] methyl ester. 3-Ketoglutaryl-[acp] methyl ester + NADPH + H+ <=> 3-Hydroxyglutaryl-[acp] methyl ester + NADP+ (R10116, EC 1.1.1.100). Catalysed by 3-oxoacyl-[acyl-carrier protein] reductase: SOM08_02875, SOM08_07365, SOM08_07680, SOM08_09955, fabG (SOM08_10275), fabG (SOM08_13555), fabG (SOM08_16190), SOM08_19935.
Step 4: 3-Hydroxyglutaryl-[acp] methyl ester => Enoylglutaryl-[acp] methyl ester. 3-Hydroxyglutaryl-[acp] methyl ester <=> Enoylglutaryl-[acp] methyl ester + H2O (R10117, EC 4.2.1.59). Catalysed by 3-hydroxyacyl-[acyl-carrier-protein] dehydratase: fabZ (SOM08_13150).
Step 5: Enoylglutaryl-[acp] methyl ester => Glutaryl-[acp] methyl ester. Enoylglutaryl-[acp] methyl ester + NADPH + H+ <=> Glutaryl-[acp] methyl ester + NADP+ (R10118, EC 1.3.1.10). Catalysed by enoyl-[acyl-carrier protein] reductase I: fabI (SOM08_08550), fabI (SOM08_11290).
Step 6: Glutaryl-[acp] methyl ester => 3-Ketopimeloyl-[acp] methyl ester. Glutaryl-[acp] methyl ester + Malonyl-[acyl-carrier protein] <=> 3-Ketopimeloyl-[acp] methyl ester + CO2 + Acyl-carrier protein (R10119, EC 2.3.1.179, 2.3.1.41). Catalysed by 3-oxoacyl-[acyl-carrier-protein] synthase I: SOM08_10260; 3-oxoacyl-[acyl-carrier-protein] synthase II: SOM08_10205, fabF.
Step 7: 3-Ketopimeloyl-[acp] methyl ester => 3-Hydroxypimeloyl-[acp] methyl ester. 3-Ketopimeloyl-[acp] methyl ester + NADPH + H+ <=> 3-Hydroxypimeloyl-[acp] methyl ester + NADP+ (R10120, EC 1.1.1.100). Catalysed by 3-oxoacyl-[acyl-carrier protein] reductase: SOM08_02875, SOM08_07365, SOM08_07680, SOM08_09955, fabG, SOM08_19935.
Step 8: 3-Hydroxypimeloyl-[acp] methyl ester => Enoylpimeloyl-[acp] methyl ester. 3-Hydroxypimeloyl-[acp] methyl ester <=> Enoylpimeloyl-[acp] methyl ester + H2O (R10121, EC 4.2.1.59). Catalysed by 3-hydroxyacyl-[acyl-carrier-protein] dehydratase: fabZ.
Step 9: Enoylpimeloyl-[acp] methyl ester => Pimeloyl-[acyl-carrier protein] methyl ester. Enoylpimeloyl-[acp] methyl ester + NADPH + H+ <=> Pimeloyl-[acyl-carrier protein] methyl ester + NADP+ (R10122, EC 1.3.1.10). Catalysed by enoyl-[acyl-carrier protein] reductase I: fabI.
Step 10: Pimeloyl-[acyl-carrier protein] methyl ester => Pimeloyl-[acyl-carrier protein]. Reaction R09725. No gene is listed for this step.

Further reactions
8-Amino-7-(carboxyamino)nonanoate => Dethiobiotin. 8-Amino-7-(carboxyamino)nonanoate + ATP <=> Dethiobiotin + ADP + Orthophosphate (R12934, EC 6.3.3.3). Catalysed by dethiobiotin synthetase: bioD.
Biotin => Biotinyl-5'-AMP. ATP + Biotin <=> Diphosphate + Biotinyl-5'-AMP (R01074, EC 6.3.4.15). Catalysed by BirA family transcriptional regulator, biotin operon repressor / biotin---[acetyl-CoA-carboxylase] ligase: SOM08_22225.
Biotinyl-5'-AMP => Holo-[carboxylase]. Biotinyl-5'-AMP + Apo-[carboxylase] <=> AMP + Holo-[carboxylase] (R05145, EC 6.3.4.15). Catalysed by BirA family transcriptional regulator, biotin operon repressor / biotin---[acetyl-CoA-carboxylase] ligase: SOM08_22225.

Compounds on the reference map, across all species
L-Lysine; Urea; Biotin; 7,8-Diaminononanoate; Pimeloyl-CoA; 8-Amino-7-oxononanoate; Malonyl-[acyl-carrier protein]; Biotinyl-CoA; Dethiobiotin; Pimelate; Biocytin; Biotinyl-5'-AMP; Holo-[carboxylase]; Malonyl-[acp] methyl ester; Pimeloyl-[acyl-carrier protein]; Pimeloyl-[acyl-carrier protein] methyl ester; 3-Ketoglutaryl-[acp] methyl ester; 3-Hydroxyglutaryl-[acp] methyl ester; Enoylglutaryl-[acp] methyl ester; Glutaryl-[acp] methyl ester; 3-Ketopimeloyl-[acp] methyl ester; 3-Hydroxypimeloyl-[acp] methyl ester; Enoylpimeloyl-[acp] methyl ester; Bisnorbiotin; Tetranorbiotin; Biotin sulfoxide; Biotin sulfone; Long-chain acyl-[acyl-carrier protein]; 8-Amino-7-(carboxyamino)nonanoate

Name of this pathway: Biotin metabolism - Hydrogenophaga sp. SNF1
KEGG pathway hydr00780
Class: Metabolism > Metabolism of cofactors and vitamins

Biotin (vitamin H or vitamin B7) is the essential cofactor of biotin-dependent carboxylases, such as pyruvate carboxylase and acetyl-CoA carboxylase. Mammals cannot synthesize biotin, while in bacteria, fungi, and plants it is synthesized from pimelate thioester through different pathways. In E. coli and many organisms, pimelate thioester is derived from malonyl-ACP. The pathway starts with the methylation to malonyl-ACP methyl ester, followed by the fatty acid chain elongation cycle to form pimeloyl-ACP methyl ester, which is then demethylated to form pimeloyl-ACP. Pimeloyl-ACP is converted to biotin through the final four steps in the biotin bicyclic ring assembly, which are conserved among biotin-producing organisms. In B. subtilis, biotin is derived from pimeloyl-ACP formed by oxidative cleavage of long-chain acyl-ACPs. Some bacteria synthesize biotin from pimeloyl-CoA derived from pimelate. Biotin is covalently attached to biotin-dependent carboxylase by biotin protein ligase, also known as holocarboxylase synthase in mammals, to form an active holocarboxylase. After degradation of the biotinylated carboxylase into biocytin, it is further degraded by biotinidase to release free biotin, which is recycled in holocarboxylase synthesis. Biotin is catabolized by beta-oxidation of the valeric acid side chain or oxidation of sulfur in the heterocyclic ring.

Modules complete in this genome
Biotin biosynthesis, pimeloyl-ACP/CoA => biotin (M00123)

Related pathways
Fatty acid biosynthesis; Lysine degradation
